# beta-Lactam resistance - Vreelandella piezotolerans
KEGG pathway hpiz01501
Organism: Vreelandella piezotolerans (Prokaryotes > Bacteria > other Gammaproteobacteria > Vreelandella)
The steps and any description are KEGG's general ones. This genome's genes are matched to them by orthology.
Class: Human Diseases > Drug resistance: antimicrobial

## Interactions and regulation (reference wiring, genes placed by orthology)
  GYM47_05035 [nalD] represses expression of GYM47_13125 [acrA]/GYM47_05995 [acrA] and GYM47_05020 [acrB]/GYM47_05990 [acrB].
  bla/GYM47_15165 [penP] inhibits beta-Lactam antibiotics.
  beta-Lactam antibiotics inhibits GYM47_03575 [mrcA], mrdA, GYM47_10575 [ftsI] and the complex of GYM47_05020 [acrB]/GYM47_05990 [acrB] + GYM47_13125 [acrA]/GYM47_05995 [acrA] + GYM47_05010 [tolC].
  beta-Lactam antibiotics indirectly activates GYM47_09915 [ampG].
  GYM47_09915 [ampG] indirectly activates nagZ.

## Genes
  GYM47_09915: AmpG family muropeptide MFS transporter [K08218]
  nagZ (GYM47_07855): beta-N-acetylhexosaminidase [K01207; EC 3.2.1.52]
  GYM47_15165: serine hydrolase [K17836; EC 3.5.2.6]
  bla (GYM47_04665): class A beta-lactamase [K17836; EC 3.5.2.6]
  GYM47_05035: TetR family transcriptional regulator [K18135]
  GYM47_13125: efflux RND transporter periplasmic adaptor subunit [K03585]
  GYM47_05995: efflux RND transporter periplasmic adaptor subunit [K03585]
  GYM47_05020: efflux RND transporter permease subunit [K18138]
  GYM47_05990: efflux RND transporter permease subunit [K18138]
  GYM47_05010: TolC family outer membrane protein [K12340]
  GYM47_03575: penicillin-binding protein 1A [K05366; EC 2.4.99.28, 3.4.16.4]
  mrdA (GYM47_07345): penicillin-binding protein 2 [K05515; EC 3.4.16.4]
  GYM47_10575: penicillin-binding protein 2 [K03587; EC 3.4.16.4]
